Glutathione biosynthesis in Komagataella phaffii GS115

Class: Sulfur metabolism. Proteins placed by automatic annotation (unreviewed entries).

Sub-pathway: glutathione from L-cysteine and L-glutamate
Step 1 of 2: glutamate--cysteine ligase (EC 6.3.2.2). Genes: PAS_chr1-1_0184 (C4QWC7)
  L-cysteine + L-glutamate + ATP = gamma-L-glutamyl-L-cysteine + ADP + phosphate + H(+) [RHEA:13285]
Step 2 of 2: glutathione synthase (EC 6.3.2.3). Genes: PAS_chr1-4_0496 (C4QYM5)
  gamma-L-glutamyl-L-cysteine + glycine + ATP = glutathione + ADP + phosphate + H(+) [RHEA:13557]
